Pathway: RNA polymerase - Pseudomonas beijingensis
KEGG pathway pbej03020
Organism: Pseudomonas beijingensis (Prokaryotes > Bacteria > other Gammaproteobacteria > Pseudomonas)
The steps and any description are KEGG's general ones. This genome's genes are matched to them by orthology.
Only part of this genome's gene assignments is listed here.
Class: Genetic Information Processing > Transcription

Genes
rpoA (PSH84_25425): DNA-directed RNA polymerase subunit alpha [K03040; EC 2.7.7.6]
rpoB (PSH84_25585): DNA-directed RNA polymerase subunit beta [K03043; EC 2.7.7.6]
rpoZ (PSH84_27930): DNA-directed RNA polymerase subunit omega [K03060; EC 2.7.7.6]
